A KEGG organism pathway
Organism: Bombus terrestris (buff-tailed bumblebee) (Eukaryotes > Animals > Insects > Hymenoptera)
Genes are placed on KEGG's reference pathway by orthology. The organism may not use every step.

## Reaction sequence 1
Step 1: C22970 => C22971. C22970 + H2O <=> C22971 + Hexadecanoic acid (R13398, EC 3.-.-.-). Catalysed by GPI inositol-deacylase: PGAP1 (100644440).
Step 2: C22971 => C22963. C22971 + H2O <=> C22963 + Ethanolamine phosphate (R13399, EC 3.1.-.-). Catalysed by ethanolamine phosphate phosphodiesterase: PGAP5 (100643006).
Step 3: C22963 => C22964. C22963 + H2O <=> C22964 + Unsaturated fatty acid (R13394, EC 3.1.1.-). Catalysed by post-GPI attachment to proteins factor 3: PGAP3 (100646194).
Step 4: C22964 => C22965. C22964 + Stearoyl-CoA <=> C22965 + CoA (R13396, EC 2.3.1.-). Catalysed by post-GPI attachment to proteins factor 2: 100646103, 100652230.

## Reaction sequence 2
Step 1: 1-Phosphatidyl-D-myo-inositol => (GlcNAc)1 (Ino-P)1. UDP-N-acetyl-D-glucosamine + 1-Phosphatidyl-D-myo-inositol <=> UDP + G00143 (R05916, EC 2.4.1.198). Catalysed by phosphatidylinositol N-acetylglucosaminyltransferase subunit A: PIG-A (100647122); phosphatidylinositol N-acetylglucosaminyltransferase subunit H: 100646295; phosphatidylinositol N-acetylglucosaminyltransferase subunit C: PIG-C (100650610); phosphatidylinositol N-acetylglucosaminyltransferase subunit Q: PIG-Q (100642225).
Step 2: (GlcNAc)1 (Ino-P)1 => (GlcN)1 (Ino-P)1. G00143 + H2O <=> G00144 + Acetate (R05917, EC 3.5.1.89). Catalysed by N-acetylglucosaminylphosphatidylinositol deacetylase: PIG-L (100651477).
Step 3: (GlcN)1 (Ino-P)1 => (GlcN)1 (Ino(acyl)-P)1. G00144 + Palmitoyl-CoA <=> G00145 + CoA (R05918, EC 2.3.-.-). Catalysed by glucosaminylphosphatidylinositol acyltransferase: PIG-Wa (100646676).
Step 4: (GlcN)1 (Ino(acyl)-P)1 => (GlcN)1 (Ino(acyl)-P)1 (Man)1. Dolichyl phosphate D-mannose + G00145 <=> Dolichyl phosphate + G00146 (R05919, EC 2.4.1.-). Catalysed by GPI mannosyltransferase 1 subunit M: PIG-M (110119976); GPI mannosyltransferase 1 subunit X: 100647976.
Step 5: (GlcN)1 (Ino(acyl)-P)1 (Man)1 <=> (GlcN)1 (Ino(acyl)-P)1 (Man)2. G00146 + Dolichyl phosphate D-mannose <=> G13128 + Dolichyl phosphate (R12350, EC 2.4.1.-). Catalysed by GPI mannosyltransferase 2: 100643283.
Step 6: (GlcN)1 (Ino(acyl)-P)1 (Man)2 <=> (GlcN)1 (Ino(acyl)-P)1 (Man)2 (EtN)1 (P)1. G13128 + Phosphatidylethanolamine <=> G00148 + 1,2-Diacyl-sn-glycerol (R12351, EC 2.7.-.-). Catalysed by GPI ethanolamine phosphate transferase 1: 100643239.
Step 7: (GlcN)1 (Ino(acyl)-P)1 (Man)2 (EtN)1 (P)1 => (GlcN)1 (Ino(acyl)-P)1 (Man)3 (EtN)1 (P)1. Dolichyl phosphate D-mannose + G00148 <=> Dolichyl phosphate + G00149 (R05922, EC 2.4.1.-). Catalysed by GPI mannosyltransferase 3: PIG-B (105665646).
Step 8: (GlcN)1 (Ino(acyl)-P)1 (Man)3 (EtN)1 (P)1 => (GlcN)1 (Ino(acyl)-P)1 (Man)3 (EtN)2 (P)2. Phosphatidylethanolamine + G00149 <=> 1,2-Diacyl-sn-glycerol + G13044 (R08107, EC 2.7.-.-). Catalysed by GPI ethanolamine phosphate transferase 2/3 subunit F: PIG-F (100643279); GPI ethanolamine phosphate transferase 3 subunit O: PIG-O (100647774).
Step 9: (GlcN)1 (Ino(acyl)-P)1 (Man)3 (EtN)2 (P)2 => (GlcN)1 (Ino(acyl)-P)1 (Man)3 (EtN)3 (P)3. Phosphatidylethanolamine + G13044 <=> 1,2-Diacyl-sn-glycerol + G13152 (R12702, EC 2.7.-.-). Catalysed by GPI ethanolamine phosphate transferase 2/3 subunit F: PIG-F; ethanolamine phosphate transferase 2 subunit G: PIG-G (100645100).

## Further reactions
Dolichyl phosphate D-mannose + (GlcN)1 (Ino(acyl)-P)1 (Man)3 (EtN)1 (P)1 => (GlcN)1 (Ino(acyl)-P)1 (Man)4 (EtN)1 (P)1. Dolichyl phosphate D-mannose + G00149 <=> Dolichyl phosphate + G00140 (R07129, EC 2.4.1.-). Catalysed by GPI mannosyltransferase 4: PIG-Z (100646590).
(GlcN)1 (Ino(acyl)-P)1 (Man)4 (EtN)1 (P)1 + Phosphatidylethanolamine => (GlcN)1 (Ino(acyl)-P)1 (Man)4 (EtN)2 (P)2. Phosphatidylethanolamine + G00140 <=> 1,2-Diacyl-sn-glycerol + G00141 (R05923, EC 2.7.-.-). Catalysed by GPI ethanolamine phosphate transferase 2/3 subunit F: PIG-F; GPI ethanolamine phosphate transferase 3 subunit O: PIG-O.
(GlcN)1 (Ino(acyl)-P)1 (Man)4 (EtN)2 (P)2 + Phosphatidylethanolamine => (GlcN)1 (Ino(acyl)-P)1 (Man)4 (EtN)3 (P)3. Phosphatidylethanolamine + G00141 <=> 1,2-Diacyl-sn-glycerol + G00151 (R05924, EC 2.7.-.-). Catalysed by GPI ethanolamine phosphate transferase 2/3 subunit F: PIG-F; ethanolamine phosphate transferase 2 subunit G: PIG-G.
C22972 => Hexadecanoic acid + C22966. C22972 + H2O <=> C22966 + Hexadecanoic acid (R12687, EC 3.-.-.-). Catalysed by GPI inositol-deacylase: PGAP1.

## Other genes on the map
GAA1 (100649757): glycosylphosphatidylinositol anchor attachment 1 protein [K05289]
PIG-K (105665768): putative GPI-anchor transamidase [K05290]
PIG-S (100642425): GPI transamidase component PIG-S [K05291]
PIG-T (100646696): GPI transamidase component PIG-T isoform X2 [K05292]
PIG-U (100643377): phosphatidylinositol glycan anchor biosynthesis class U protein [K05293]

Name of this pathway: Glycosylphosphatidylinositol (GPI)-anchor biosynthesis - Bombus terrestris (buff-tailed bumblebee)
KEGG pathway bter00563
Class: Metabolism > Glycan biosynthesis and metabolism

## Modules complete in this genome
GPI-anchor remodeling (M00983)
